# Chromatin organisation > DNA methylation > ROS1-mediated DNA demethylation > methylcytosine-specific DNA glycosylase (ROS1)

Organism: Chenopodium quinoa
Source: MapMan bin assignment (PLAZA 5.0)

Genes assigned to this bin (9):
LOC110699609 LOC110709404 AUR62028009 LOC110738115 AUR62028010 AUR62004786 LOC110729387 LOC110713130 AUR62037477

Identifier: 12.5.3.1
Parent bin: Chromatin organisation > DNA methylation > ROS1-mediated DNA demethylation
